phospho-PLA2 pathway

Organism: Xenopus tropicalis
Source: Reactome R-XTR-111995

Inferred computationally, by protein orthology, from the curated human pathway; names of forms and residue numbers follow that pathway's proteins.

Evidence (PubMed): 9201969

Part of: Ca-dependent events

Steps in order:

Step 1: Phosphorylation of cPLA2 by ERK-2
Reaction: pla2g4a [endoplasmic reticulum membrane] + 2 ATP [cytosol] => 2 ADP [cytosol] + p-S505,S727-PLA2G4A (pla2g4a) [endoplasmic reticulum membrane]
Catalysed by: p-T185,Y187-MAPK1 (mapk1) [cytosol], MAP kinase activity (EC 2.7.11.24)
Where:
  p-S505,S727-PLA2G4A (pla2g4a): with O-phospho-L-serine at 505, O-phospho-L-serine at 727
  p-T185,Y187-MAPK1 (mapk1): with O-phospho-L-threonine at 185, O4'-phospho-L-tyrosine at 187
Evidence (PubMed): 8381049
Leads to: step 2

Step 2: Phospho-cPLA2 translocates to membranes when intracellular calcium levels increase
Reaction: p-S505,S727-PLA2G4A (pla2g4a) [endoplasmic reticulum membrane] + PC [endoplasmic reticulum membrane] + Ca2+ [cytosol] => Active PLA2:phosphatidylcholine [endoplasmic reticulum membrane]
Catalysed by: p-S505,S727-PLA2G4A (pla2g4a) [endoplasmic reticulum membrane], A2-type glycerophospholipase activity (EC 3.1.1.4)
Where:
  PC = 1,2-diacyl-sn-glycero-3-phosphocholine
  Active PLA2:phosphatidylcholine = complex of p-S505,S727-PLA2G4A (pla2g4a), PC, Ca2+
Evidence (PubMed): 9468497, 11375391, 1904318
Follows, from another pathway: Phosphorylation of cPLA2 by MAPK p38 alpha (in Platelet sensitization by LDL)
Leads to: step 3

Step 3: PLA2G4A (cPLA2) hydrolyzes phosphatidylcholine
Reaction: H2O [cytosol] + AA-PC [endoplasmic reticulum membrane] => H+ [cytosol] + LysoPtdCho [endoplasmic reticulum membrane] + AA [cytosol]
Catalysed by: Active PLA2:phosphatidylcholine [endoplasmic reticulum membrane], A2-type glycerophospholipase activity (EC 3.1.1.4)
Where:
  AA-PC = 1-acyl-2-arachidonoyl-sn-glycero-3-phosphocholine
  LysoPtdCho = 1-O-acyl-sn-glycero-3-phosphocholine
  AA = arachidonate
Evidence (PubMed): 21247147, 21746768
Leads on, in another pathway, to: Arachidonate oxidised to PGG2 (in Synthesis of Prostaglandins (PG) and Thromboxanes (TX)); Arachidonate is hydroxylated to 19-HETE by CYP(2) (in Synthesis of (16-20)-hydroxyeicosatetraenoic acids (HETE)); Arachidonate is hydroxylated to 20-HETE by CYP(3) (in Synthesis of (16-20)-hydroxyeicosatetraenoic acids (HETE))

Members (2): mapk1, pla2g4a